# Endometrial cancer - Acinonyx jubatus (cheetah)
KEGG pathway aju05213
Organism: Acinonyx jubatus (cheetah) (Eukaryotes > Animals > Mammals > Carnivora)
Genes are placed on KEGG's reference pathway by orthology. The organism may not use every step.
Class: Human Diseases > Cancer: specific types

Endometrial cancer (EC) is the most common gynaecological malignancy and the fourth most common malignancy in women in the developed world after breast, colorectal and lung cancer. Two types of endometrial carcinoma are distinguished with respect to biology and clinical course. Type-I carcinoma is related to hyperestrogenism by association with endometrial hyperplasia, frequent expression of estrogen and progesterone receptors and younger age, whereas type-II carcinoma is unrelated to estrogen, associated with atrophic endometrium, frequent lack of estrogen and progesterone receptors and older age. The morphologic differences in these cancers are mirrored in their molecular genetic profile with type I showing defects in DNA-mismatch repair and mutations in PTEN, K-ras, and beta-catenin, and type II showing aneuploidy, p53 mutations, and her2/neu amplification.

[Interactions and regulation (reference wiring, genes placed by orthology)]
- PTEN has lost its interaction with Phosphatidylinositol-3,4,5-trisphosphate.
- EGF activates EGFR.
- EGFR activates PIK3CA group (PIK3CA, PIK3CB, PIK3CD, PIK3R2, PIK3R3, PIK3R1) and GRB2.
- GRB2 activates SOS1/SOS2.
- SOS1/SOS2 activates HRAS/KRAS/NRAS.
- HRAS/KRAS/NRAS activates BRAF/RAF1/ARAF.
- BRAF/RAF1/ARAF activates MAP2K1/MAP2K2 by phosphorylation.
- MAP2K1/MAP2K2 activates MAPK3/MAPK1 by phosphorylation.
- MAPK3/MAPK1 activates ELK1 by phosphorylation.
- PIK3CA group is linked to PDPK1 and ILK via Phosphatidylinositol-3,4,5-trisphosphate.
- ILK activates AKT3/AKT2/AKT1 by phosphorylation.
- AKT3/AKT2/AKT1 inhibits CASP9, BAD and FOXO3 by phosphorylation.
- PDPK1 activates AKT3/AKT2/AKT1 by phosphorylation.
- KRAS activates BRAF/RAF1/ARAF.
- The complex of AXIN1/AXIN2 + GSK3B + APC/APC2 has lost its interaction with CTNNB1.
- CTNNB1 activates TCF7 group (TCF7, TCF7L1, TCF7L2, LEF1).
- TCF7 group induces expression of MYC and CCND1.
- TP53 has lost its interaction with CDKN1A, GADD45A/GADD45B/GADD45G, BAX, BAK1, DDB2 and POLK.

[Genes]
- PIK3CA (106973880): phosphatidylinositol 4,5-bisphosphate 3-kinase catalytic subunit alpha isoform [K00922; EC 2.7.1.153]
- PIK3CB (106984265): phosphatidylinositol 4,5-bisphosphate 3-kinase catalytic subunit beta isoform isoform X1 [K00922; EC 2.7.1.153]
- PIK3CD (106984896): phosphatidylinositol 4,5-bisphosphate 3-kinase catalytic subunit delta isoform isoform X1 [K00922; EC 2.7.1.153]
- PTEN (106980972): phosphatidylinositol 3,4,5-trisphosphate 3-phosphatase and dual-specificity protein phosphatase PTEN isoform X4 [K01110; EC 3.1.3.16, 3.1.3.48, 3.1.3.67]
- APC (106973163): adenomatosis polyposis coli protein [K02085]
- APC2 (106983719): adenomatosis polyposis coli protein [K02085]
- CTNNB1 (106966666): catenin beta 1 [K02105]
- AXIN1 (106977359): axin 1 [K02157]
- BAD (106981699): Bcl-2-antagonist of cell death [K02158]
- BAX (106988699): apoptosis regulator BAX [K02159]
- TCF7 (106984911): transcription factor 7 [K02620]
- PIK3R2 (106969150): phosphatidylinositol 3-kinase regulatory subunit beta [K02649]
- PIK3R3 (106973297): LOW QUALITY PROTEIN: phosphatidylinositol 3-kinase regulatory subunit gamma [K02649]
- PIK3R1 (106976917): phosphatidylinositol 3-kinase regulatory subunit alpha isoform X2 [K02649]
- HRAS (106987957): GTPase HRas isoform X1 [K02833]
- GSK3B (106968274): glycogen synthase kinase-3 beta isoform X2 [K03083; EC 2.7.11.26]
- SOS1 (106978987): son of sevenless [K03099]
- SOS2 (106989073): son of sevenless [K03099]
- POLK (106974834): DNA polymerase kappa isoform X1 [K03511; EC 2.7.7.7]
- EGF (106983657): epidermal growth factor [K04357]
- EGFR (106976977): epidermal growth factor receptor isoform X1 [K04361; EC 2.7.10.1]
- GRB2 (106987795): growth factor receptor-bound protein 2 isoform X1 [K04364]
- BRAF (106970441): serine/threonine-protein kinase B-raf isoform X1 [K04365; EC 2.7.11.1]
- RAF1 (106977129): RAF proto-oncogene serine/threonine-protein kinase isoform X1 [K04366; EC 2.7.11.1]
- MAP2K1 (106980282): dual specificity mitogen-activated protein kinase kinase 1 isoform X2 [K04368; EC 2.7.12.2]
- MAP2K2 (106975474): dual specificity mitogen-activated protein kinase kinase 2 [K04369; EC 2.7.12.2]
- MAPK3 (106969232): mitogen-activated protein kinase 3 isoform X2 [K04371; EC 2.7.11.24]
- MAPK1 (106990008): mitogen-activated protein kinase 1 [K04371; EC 2.7.11.24]
- ELK1 (106972898): ETS domain-containing protein Elk-1 [K04375]
- MYC (106976895): Myc proto-oncogene protein [K04377]
- AXIN2 (106975307): axin 2 [K04385]
- CASP9 (106975594): caspase-9 isoform X1 [K04399; EC 3.4.22.62]
- GADD45A (106985200): growth arrest and DNA damage-inducible protein GADD45 alpha [K04402]
- GADD45B (106989693): growth arrest and DNA damage-inducible protein GADD45 beta [K04402]
- GADD45G (113594268): growth arrest and DNA damage-inducible protein GADD45 gamma [K04402]
- TP53 (106972437): tumor protein p53 [K04451]
- AKT3 (106975558): RAC-gamma serine/threonine-protein kinase isoform X2 [K04456; EC 2.7.11.1]
- AKT2 (106979622): RAC-beta serine/threonine-protein kinase isoform X1 [K04456; EC 2.7.11.1]
- AKT1 (106985046): RAC-alpha serine/threonine-protein kinase [K04456; EC 2.7.11.1]
- TCF7L1 (106978197): transcription factor 7-like 1 [K04490]
- TCF7L2 (106974119): transcription factor 7-like 2 [K04491]
- LEF1 (106983664): lymphoid enhancer-binding factor 1 [K04492]
- CCND1 (106971167): G1/S-specific cyclin-D1 [K04503]
- ERBB2 (106980462): receptor tyrosine-protein kinase erbB-2 isoform X1 [K05083; EC 2.7.10.1]
- CDH1 (106972406): cadherin-1 [K05689]
- CTNNA3 (106967186): catenin alpha [K05691]
- CTNNA1 (106967933): catenin alpha [K05691]
- CTNNA2 (106978213): catenin alpha [K05691]
- ILK (106981151): integrin-linked protein kinase isoform X2 [K06272; EC 2.7.11.1]
- PDPK1 (106978772): 3-phosphoinositide-dependent protein kinase 1 isoform X5 [K06276; EC 2.7.11.1]
- CDKN1A (106972797): cyclin-dependent kinase inhibitor 1 [K06625]
- KRAS (106968778): GTPase KRas isoform X1 [K07827]
- NRAS (106969596): GTPase NRas [K07828]
- MLH1 (106982621): DNA mismatch repair protein Mlh1 isoform X1 [K08734]
- ARAF (106972677): serine/threonine-protein kinase A-Raf isoform X1 [K08845; EC 2.7.11.1]
- FOXO3 (106986643): forkhead box protein O3 isoform X1 [K09408]
- DDB2 (106978021): DNA damage-binding protein 2 isoform X2 [K10140]
- BAK1 (106976101): Bcl-2 homologous antagonist/killer [K14021]
